# Phytohormone action > auxin

Organism: Brassica oleracea
Source: MapMan bin assignment (PLAZA 5.0)

Phytohormone action > auxin > biosynthesis (23):
- BolC5t29019H
- BolC8t48772H
- BolC7t44748H
- BolC5t30952H
- BolC1t01927H
- BolC8t52500H
- BolC2t06453H
- BolC8t52770H
- BolC5t30951H
- BolC6t35488H
- BolC5t30725H
- BolC6t39519H
- BolC1t01038H
- BolC2t12004H
- BolC7t43174H
- BolC2t08836H
- BolC8t52744H
- BolC2t10489H
- BolC5t29063H
- BolC1t00639H
- BolC9t53597H
- BolC9t59379H
- BolC3t21030H

Phytohormone action > auxin > perception and signal transduction (82):
BolC2t12491H, BolC2t11410H, BolC7t44654H, BolC5t29053H, BolC8t48804H, BolC6t40425H, BolC7t46115H, BolC1t05727H, BolC8t48211H, BolC1t01002H, BolC3t17052H, BolC8t52747H, BolC3t15653H, BolC2t10741H, BolC5t29024H, BolC5t30465H, BolC5t29015H, BolC8t46897H, BolC8t49713H, BolC6t38082H, BolC6t35929H, BolC1t04747H, BolC3t17176H, BolC1t04718H, BolC4t24557H,
BolC5t33615H, BolC7t46367H, BolC8t52766H, BolC9t53188H, BolC3t17559H, BolC1t04849H, BolC6t37971H, BolC8t52767H, BolC1t04847H, BolC3t17112H, BolC5t33842H, BolC3t16010H, BolC5t30056H, BolC1t04852H, BolC1t01899H, BolC8t49194H, BolC2t08073H, BolC1t04634H, BolC1t01052H, BolC5t32734H, BolC3t18272H, BolC6t38017H, BolC8t52034H, BolC3t17561H, BolC1t00665H,
BolC5t33730H, BolC8t51352H, BolC8t49552H, BolC2t07548H, BolC3t21355H, BolC1t04809H, BolC9t53586H, BolC2t11909H, BolC1t03942H, BolC1t04063H, BolC1t04054H, BolC6t38235H, BolC3t14564H, BolC2t07069H, BolC6t35812H, BolC5t34912H, BolC4t24602H, BolC8t52249H, BolC4t26767H, BolC8t51284H, BolC8t52026H, BolC4t28741H, BolC5t33701H, BolC7t43704H, BolC8t48214H,
BolC9t58406H, BolC5t30123H, BolC9t55501H, BolC7t44734H, BolC3t17073H, BolC8t50970H, BolC5t32730H

Phytohormone action > auxin > conjugation and degradation (15):
BolC1t02285H BolC2t07793H BolC8t49281H BolC5t29942H BolC1t05349H BolC7t46018H BolC5t34382H BolC1t00171H BolC8t52152H BolC5t29946H BolC3t14122H BolC9t57455H BolC9t54156H BolC8t52153H BolC8t51575H

Phytohormone action > auxin > transport (33):
BolC2t06680H, BolC2t07589H, BolC2t08888H, BolC2t09165H, BolC2t09409H, BolC2t11032H, BolC2t12561H, BolC3t13401H, BolC3t13957H, BolC3t21301H, BolC4t23001H, BolC4t27862H, BolC5t30658H, BolC5t31992H, BolC5t35094H, BolC6t38325H, BolC6t38511H, BolC6t38707H, BolC6t39562H, BolC6t39577H, BolC6t39806H, BolC6t40101H, BolC6t40148H, BolC7t40978H, BolC7t42597H,
BolC7t44296H, BolC8t49810H, BolC9t53335H, BolC9t54104H, BolC9t54233H, BolC9t57724H, BolC9t58895H, BolC9t59046H

Identifier: 11.2
Parent bin: Phytohormone action
Child terms with annotated genes: Phytohormone action > auxin > biosynthesis (23); Phytohormone action > auxin > perception and signal transduction (82); Phytohormone action > auxin > conjugation and degradation (15); Phytohormone action > auxin > transport (33)
